Organism: Microvirga flocculans. Proteins placed by automatic annotation (unreviewed entries).

Member: fructose-bisphosphate aldolase (EC 4.1.2.13). Genes: GGR34_002785 (A0A7W6IGL2)
  beta-D-fructose 1,6-bisphosphate = D-glyceraldehyde 3-phosphate + dihydroxyacetone phosphate [RHEA:14729]

Pathway: Calvin cycle (carbohydrate biosynthesis) in Microvirga flocculans.
